Alanine, aspartate and glutamate metabolism in Erwinia pyrifoliae (strain DSM 12163 / CIP 106111 / Ep16/96)
Subsystem of Path2Models BMID000000142524, a genome-scale metabolic model of Erwinia pyrifoliae (strain DSM 12163 / CIP 106111 / Ep16/96). It holds 30 reactions and 25 genes.
The model assigns no subsystems; reactions are grouped by the KEGG pathway of their KEGG reaction, so a group may be only a fragment of its pathway. Arrows are two-way because the pipeline did not curate directions.

reaction | equation | compartment | EC | gene rule | PMID
MNXR55597_i: 5-phosphoribosylamine:diphosphate phospho-alpha-D-ribosyltransferase (glutamate-amidating) | H2O + L-glutamine zwitterion + 5-phosphoribosyl diphosphate <-> diphosphate(3-) + 5-phosphonato-D-ribosylaminium(1-) + L-glutamate | intracellular | 2.4.2.14 | EPYR_01311 | -
MNXR33037_i: hydrogen-carbonate:L-glutamine amido-ligase (ADP-forming, carbamate-phosphorylating) | H2O + 2 ATP + L-glutamine zwitterion + bicarbonate <-> 2 H(+) + carbamoyl phosphate(2-) + 2 ADP + L-glutamate + phosphate | intracellular | 6.3.5.5 | EPYR_00748 or EPYR_00749 | -
MNXR856_i: carbamoyl-phosphate:L-aspartate carbamoyltransferase | H(+) + N-carbamoyl-L-aspartate(2-) + phosphate <-> carbamoyl phosphate(2-) + L-aspartate(1-) | intracellular | 2.1.3.2 | EPYR_00392 or EPYR_00393 | -
MNXR54990_i: IMP:L-aspartate ligase (GDP-forming) | H(+) + IMP(2-) + L-aspartate(1-) + GTP <-> 2 H(+) + GDP(2-) + N(6)-(1,2-dicarboxylatoethyl)-AMP(4-) + phosphate | intracellular | 6.3.4.4 | EPYR_00527 | -
MNXR514_i: N6-(1,2-dicarboxyethyl)AMP AMP-lyase (fumarate-forming) | AMP + fumarate(2-) <-> N(6)-(1,2-dicarboxylatoethyl)-AMP(4-) | intracellular | 4.3.2.2 | EPYR_02250 | -
MNXR33036_i: L-aspartate:L-glutamine amido-ligase (AMP-forming) | H2O + ATP + L-glutamine zwitterion + L-aspartate(1-) <-> H(+) + diphosphate(3-) + AMP + L-asparagine zwitterion + L-glutamate | intracellular | 6.3.5.4 | EPYR_00416 or EPYR_02672 or EPYR_01759 or EPYR_00335 | -
MNXR842_i: L-Asparagine amidohydrolase | NH4(+) + L-aspartate(1-) <-> L-asparagine zwitterion + H2O | intracellular | 3.5.1.1, 3.5.1.38, 3.5.5.4 | EPYR_01759 or EPYR_00416 or EPYR_02672 | -
MNXR844_i: L-aspartate:ammonia ligase (AMP-forming) | H(+) + diphosphate(3-) + AMP + L-asparagine zwitterion <-> NH4(+) + ATP + L-aspartate(1-) | intracellular | 6.3.1.1, 6.3.5.4 | EPYR_00416 or EPYR_01759 or EPYR_02672 | -
MNXR863_i: L-Aspartic acid:oxygen oxidoreductase (deaminating) | H2O + dioxygen + L-aspartate(1-) <-> NH4(+) + hydrogen peroxide + oxaloacetate | intracellular | 1.4.3.15, 1.4.3.16, 1.4.3.2 | EPYR_01054 | -
MNXR869_i: L-Aspartate ammonia-lyase | NH4(+) + fumarate(2-) <-> L-aspartate(1-) | intracellular | 3.5.1.38, 4.3.1.1 | EPYR_00499 | -
MNXR783_i: L-Citrulline:L-aspartate ligase (AMP-forming) | H(+) + diphosphate(3-) + AMP + (N(omega)-L-arginino)succinate(1-) <-> L-citrulline zwitterion + ATP + L-aspartate(1-) | intracellular | 6.3.4.5 | EPYR_00167 | -
MNXR14595_i: L-alanine:oxaloacetate aminotransferase | pyruvate + L-aspartate(1-) <-> L-alanine zwitterion + oxaloacetate | intracellular | 2.6.1.12 | EPYR_01341 | -
MNXR32635_i: L-Alanine:2-oxoglutarate aminotransferase | pyruvate + L-glutamate <-> 2-oxoglutarate + L-alanine zwitterion | intracellular | 2.6.1.2 | EPYR_01341 | -
MNXR31609_i: L-Glutamate:NADP+ oxidoreductase (transaminating) | H(+) + 2-oxoglutarate + L-glutamine zwitterion + NADPH <-> NADP(+) + 2 L-glutamate | intracellular | 1.4.1.13 | EPYR_00335 or EPYR_01975 or EPYR_00416 or EPYR_02672 | -
MNXR31608_i: L-glutamate:NAD+ oxidoreductase (transaminating) | H(+) + NADH(2-) + 2-oxoglutarate + L-glutamine zwitterion <-> NAD(+) + 2 L-glutamate | intracellular | 1.4.1.14 | EPYR_00335 or EPYR_01975 or EPYR_00416 or EPYR_02672 | -
MNXR32818_i: L-glutamate:NAD+ oxidoreductase (deaminating) | H2O + NAD(+) + L-glutamate <-> H(+) + NADH(2-) + NH4(+) + 2-oxoglutarate | intracellular | 1.4.1.2, 1.4.1.3, 1.4.1.4 | EPYR_01975 or EPYR_00335 | -
MNXR33333_i: L-Glutamate:NADP+ oxidoreductase (deaminating) | H2O + NADP(+) + L-glutamate <-> H(+) + NH4(+) + 2-oxoglutarate + NADPH | intracellular | 1.4.1.13, 1.4.1.2, 1.4.1.3, 1.4.1.4 | EPYR_01975 or EPYR_00335 | -
MNXR30569_i: 4-aminobutanoate:2-oxoglutarate aminotransferase | 4-oxobutanoate + L-glutamate <-> 4-aminobutanoate + 2-oxoglutarate | intracellular | 2.6.1.19 | EPYR_01325 | -
MNXR22781_i: 4-aminobutyrate transaminase (pyruvate dependent) | 4-oxobutanoate + L-alanine zwitterion <-> 4-aminobutanoate + pyruvate | intracellular | 2.6.1.-, 2.6.1.96 | EPYR_01325 | -
MNXR574_i: L-Alanine:glyoxylate aminotransferase | pyruvate + glycine <-> L-alanine zwitterion + glyoxylate | intracellular | 2.6.1.44 | EPYR_01341 | -
MNXR621_i: L-Alanine:NAD+ oxidoreductase (deaminating) | H2O + L-alanine zwitterion + NAD(+) <-> H(+) + NADH(2-) + NH4(+) + pyruvate | intracellular | 1.4.1.1 | EPYR_01341 | -
MNXR4909_i: Succinate-semialdehyde:NAD+ oxidoreductase | 2 H(+) + NADH(2-) + succinate(2-) <-> 4-oxobutanoate + H2O + NAD(+) | intracellular | 1.2.1.16, 1.2.1.24 | EPYR_02393 | -
MNXR32068_i: (S)-1-pyrroline-5-carboxylate:NAD+ oxidoreductase | 2 H2O + (S)-1-pyrroline-5-carboxylate + NAD(+) <-> H(+) + NADH(2-) + L-glutamate | intracellular | 1.5.1.-, 1.5.1.12 | EPYR_01617 | -
MNXR32767_i: L-Glutamate:ammonia ligase (ADP-forming) | H(+) + L-glutamine zwitterion + ADP + phosphate <-> NH4(+) + ATP + L-glutamate | intracellular | 6.3.1.2 | EPYR_00031 or EPYR_01938 | -
MNXR32746_i: L-Glutamine amidohydrolase | H2O + L-glutamine zwitterion <-> NH4(+) + L-glutamate | intracellular | 1.4.1.13, 1.4.7.1, 3.5.1.2, 3.5.1.38, 4.3.3.6, 6.3.5.4, 6.3.5.5 | EPYR_01938 or EPYR_00031 | -
MNXR32829_i: (S)-1-pyrroline-5-carboxylate:NADP+ oxidoreductase | 2 H2O + (S)-1-pyrroline-5-carboxylate + NADP(+) <-> H(+) + NADPH + L-glutamate | intracellular | 1.5.1.12 | EPYR_01617 | -
MNXR37162_i: L-glutamine:D-fructose-6-phosphate isomerase (deaminating) | L-glutamine zwitterion + beta-D-fructofuranose 6-phosphate(2-) <-> 2-ammonio-2-deoxy-D-glucopyranose 6-phosphate(1-) + L-glutamate | intracellular | 2.6.1.16 | EPYR_03972 or EPYR_02256 or EPYR_02668 | -
MNXR32641_i: L-Aspartate:2-oxoglutarate aminotransferase | oxaloacetate + L-glutamate <-> 2-oxoglutarate + L-aspartate(1-) | intracellular | 2.6.1.1 | EPYR_01341 | -
MNXR4910_i: Succinate-semialdehyde:NADP+ oxidoreductase | 2 H(+) + succinate(2-) + NADPH <-> 4-oxobutanoate + H2O + NADP(+) | intracellular | 1.2.1.16, 1.2.1.79 | EPYR_02393 | -
MNXR782_i: 2-(Nomega-L-arginino)succinate arginine-lyase (fumarate-forming) | L-argininium(1+) + fumarate(2-) <-> (N(omega)-L-arginino)succinate(1-) | intracellular | 4.3.2.1 | EPYR_00168 | -

Genes: EPYR_01311, EPYR_02250, EPYR_00527, EPYR_00748, EPYR_00749, EPYR_00392, EPYR_00393, EPYR_00416, EPYR_02672, EPYR_01759, EPYR_00335, EPYR_01054, EPYR_00167, EPYR_00499, EPYR_00168, EPYR_01341, EPYR_02393, EPYR_01975, EPYR_01325, EPYR_00031, EPYR_01938, EPYR_01617, EPYR_03972, EPYR_02256, EPYR_02668